Organism: Chenopodium quinoa
Source: MapMan bin assignment (PLAZA 5.0)

Subgroup 1 (16):
- AUR62006434
- AUR62012693
- AUR62028567
- AUR62029789
- AUR62032540
- AUR62033522
- LOC110684183 (eukaryotic translation initiation factor 2 subunit alpha homolog)
- LOC110685617 (eukaryotic translation initiation factor 2 subunit beta-like)
- LOC110688535 (eukaryotic translation initiation factor 2 subunit alpha homolog)
- LOC110704434 (eukaryotic translation initiation factor 2 subunit beta-like)
- LOC110717894 (eukaryotic translation initiation factor 2 subunit 3, X-linked-like)
- LOC110720117 (eukaryotic translation initiation factor 2 subunit beta-like)
- LOC110726030 (eukaryotic translation initiation factor 2 subunit alpha homolog)
- LOC110731346 (eukaryotic translation initiation factor 2 subunit beta-like)
- LOC110738671 (eukaryotic translation initiation factor 2 subunit gamma-like)
- LOC110738701 (eukaryotic translation initiation factor 2 subunit gamma-like)

Hydrolysis activating (2):
- AUR62000571
- AUR62006924

Recycling (14):
AUR62032182, AUR62042161, AUR62043363, LOC110686373, LOC110688027, LOC110688722, LOC110701009, LOC110701088, LOC110724848, LOC110726105, LOC110726710, LOC110728167, LOC110736336, LOC110736421

Subgroup 4 (2):
- AUR62006649
- LOC110736416 (protein krasavietz-like)

Kinase (2):
- LOC110689253 (eIF-2-alpha kinase GCN2-like)
- LOC110718232 (eIF-2-alpha kinase GCN2-like)

Kinase co-activator (2):
- LOC110701409 (protein ILITYHIA-like)
- LOC110736730 (protein ILITYHIA-like)

Kinase regulator (2):
LOC110722739, LOC110732270

MapMan bin: Protein biosynthesis > translation initiation > Pre-Initiation Complex (PIC) module > eIF2 Met-tRNA binding factor activity
Identifier: 17.4.1.2
Parent bin: Protein biosynthesis > translation initiation > Pre-Initiation Complex (PIC) module
Child terms with annotated genes: Protein biosynthesis > translation initiation > Pre-Initiation Complex (PIC) module > eIF2 Met-tRNA binding factor activity > eIF2 Met-tRNA binding factor complex (16); Protein biosynthesis > translation initiation > Pre-Initiation Complex (PIC) module > eIF2 Met-tRNA binding factor activity > eIF2-GTP hydrolysis activating factor (eIF5) (2); Protein biosynthesis > translation initiation > Pre-Initiation Complex (PIC) module > eIF2 Met-tRNA binding factor activity > eIF2-GDP recycling complex (eIF2B) (14); Protein biosynthesis > translation initiation > Pre-Initiation Complex (PIC) module > eIF2 Met-tRNA binding factor activity > eIF2-regulatory factor (eIF5C) (2); Protein biosynthesis > translation initiation > Pre-Initiation Complex (PIC) module > eIF2 Met-tRNA binding factor activity > eIF2-alpha kinase (GCN2) (2); Protein biosynthesis > translation initiation > Pre-Initiation Complex (PIC) module > eIF2 Met-tRNA binding factor activity > eIF2-alpha kinase co-activator (ILITHYIA/GCN1) (2); Protein biosynthesis > translation initiation > Pre-Initiation Complex (PIC) module > eIF2 Met-tRNA binding factor activity > eIF2-alpha kinase regulator (GCN20) (2)
